Valine, leucine and isoleucine degradation - Mycobacterium spongiae
KEGG pathway mspg00280
Organism: Mycobacterium spongiae (Prokaryotes > Bacteria > Actinomycetota > Mycobacterium)
Genes are placed on KEGG's reference pathway by orthology. The organism may not use every step.
Class: Metabolism > Amino acid metabolism

Propanoyl-CoA metabolism, propanoyl-CoA => succinyl-CoA (module M00741, complete in this genome)
(1) Propanoyl-CoA => (S)-Methylmalonyl-CoA. ATP + Propanoyl-CoA + HCO3- <=> ADP + Orthophosphate + (S)-Methylmalonyl-CoA (R01859, EC 6.4.1.3). Catalysed by acetyl-CoA/propionyl-CoA/long-chain acyl-CoA carboxylase, biotin carboxylase, biotin carboxyl carrier protein: F6B93_05355; acetyl-CoA/propionyl-CoA carboxylase carboxyl transferase subunit: F6B93_13975; propionyl-CoA/long-chain acyl-CoA carboxylase carboxyl transferase subunit: F6B93_05380; acyl-CoA carboxylase epsilon subunit: F6B93_05375.
(2) (S)-Methylmalonyl-CoA <=> (R)-Methylmalonyl-CoA. (R)-Methylmalonyl-CoA <=> (S)-Methylmalonyl-CoA (R02765, EC 5.1.99.1). Catalysed by methylmalonyl-CoA/ethylmalonyl-CoA epimerase: mce (F6B93_16300).
(3) (R)-Methylmalonyl-CoA <=> Succinyl-CoA (R00833, EC 5.4.99.2). Catalysed by methylmalonyl-CoA mutase: mutA (F6B93_09570), scpA (F6B93_09575).

Leucine degradation, leucine => acetoacetate + acetyl-CoA (module M00036, partly present)
(1) L-Leucine <=> 4-Methyl-2-oxopentanoate. L-Leucine + 2-Oxoglutarate <=> 4-Methyl-2-oxopentanoate + L-Glutamate (R01090, EC 2.6.1.42). Catalysed by branched-chain amino acid aminotransferase: F6B93_13690.
(2) 4-Methyl-2-oxopentanoate + Enzyme N6-(lipoyl)lysine => [Dihydrolipoyllysine-residue (2-methylpropanoyl)transferase] S-(3-methylbutanoyl)dihydrolipoyllysine. 4-Methyl-2-oxopentanoate + Thiamin diphosphate <=> 3-Methyl-1-hydroxybutyl-ThPP + CO2 (R07601, EC 1.2.4.4). Catalysed by 2-oxoisovalerate dehydrogenase E1 component subunit alpha: pdhA (F6B93_15745); 2-oxoisovalerate dehydrogenase E1 component subunit beta: F6B93_15740. Then: 3-Methyl-1-hydroxybutyl-ThPP + Enzyme N6-(lipoyl)lysine <=> [Dihydrolipoyllysine-residue (2-methylpropanoyl)transferase] S-(3-methylbutanoyl)dihydrolipoyllysine + Thiamin diphosphate (R07602, EC 1.2.4.4). Catalysed by 2-oxoisovalerate dehydrogenase E1 component subunit alpha: pdhA; 2-oxoisovalerate dehydrogenase E1 component subunit beta: F6B93_15740.
(3) [Dihydrolipoyllysine-residue (2-methylpropanoyl)transferase] S-(3-methylbutanoyl)dihydrolipoyllysine => 3-Methylbutanoyl-CoA + Enzyme N6-(dihydrolipoyl)lysine. 3-Methylbutanoyl-CoA + Enzyme N6-(dihydrolipoyl)lysine <=> CoA + [Dihydrolipoyllysine-residue (2-methylpropanoyl)transferase] S-(3-methylbutanoyl)dihydrolipoyllysine (R04097, EC 2.3.1.168). Catalysed by 2-oxoisovalerate dehydrogenase E2 component (dihydrolipoyl transacylase): F6B93_15735.
(4) Enzyme N6-(dihydrolipoyl)lysine => Enzyme N6-(lipoyl)lysine. Enzyme N6-(dihydrolipoyl)lysine + NAD+ <=> Enzyme N6-(lipoyl)lysine + NADH + H+ (R07618, EC 1.8.1.4). Catalysed by dihydrolipoyl dehydrogenase: lpdA (F6B93_03155).
(5) From the product of step 3: 3-Methylbutanoyl-CoA => 3-Methylcrotonyl-CoA. 3-Methylbutanoyl-CoA + FAD <=> 3-Methylcrotonyl-CoA + FADH2 (R04095, EC 1.3.8.7). Catalysed by acyl-CoA dehydrogenase: F6B93_00855, F6B93_01250, F6B93_01385, F6B93_01850, F6B93_06120, F6B93_06185, F6B93_18260, F6B93_19125, F6B93_21650.
(6) 3-Methylcrotonyl-CoA => 3-Methylglutaconyl-CoA. ATP + 3-Methylcrotonyl-CoA + HCO3- <=> ADP + Orthophosphate + 3-Methylglutaconyl-CoA (R04138, EC 6.4.1.4). Catalysed by 3-methylcrotonyl-CoA carboxylase alpha subunit: F6B93_15765; 3-methylcrotonyl-CoA carboxylase beta subunit: F6B93_15770.
(7) 3-Methylglutaconyl-CoA <=> (S)-3-Hydroxy-3-methylglutaryl-CoA. Reaction R02085. No gene is listed for this step.
(8) (S)-3-Hydroxy-3-methylglutaryl-CoA => Acetoacetate. (S)-3-Hydroxy-3-methylglutaryl-CoA <=> Acetyl-CoA + Acetoacetate (R01360, EC 4.1.3.4). Catalysed by hydroxymethylglutaryl-CoA lyase: F6B93_06130.

Further reactions
* 3-Methyl-2-oxobutanoic acid + Thiamin diphosphate => 2-Methyl-1-hydroxypropyl-ThPP. 3-Methyl-2-oxobutanoic acid + Thiamin diphosphate <=> 2-Methyl-1-hydroxypropyl-ThPP + CO2 (R07599, EC 1.2.4.4). Catalysed by 2-oxoisovalerate dehydrogenase E1 component subunit alpha: pdhA; 2-oxoisovalerate dehydrogenase E1 component subunit beta: F6B93_15740.
* 2-Methyl-1-hydroxypropyl-ThPP + Enzyme N6-(lipoyl)lysine <=> [Dihydrolipoyllysine-residue (2-methylpropanoyl)transferase] S-(2-methylpropanoyl)dihydrolipoyllysine + Thiamin diphosphate (R07600, EC 1.2.4.4). Catalysed by 2-oxoisovalerate dehydrogenase E1 component subunit alpha: pdhA; 2-oxoisovalerate dehydrogenase E1 component subunit beta: F6B93_15740.
* (S)-3-Methyl-2-oxopentanoic acid + Thiamin diphosphate => 2-Methyl-1-hydroxybutyl-ThPP. (S)-3-Methyl-2-oxopentanoic acid + Thiamin diphosphate <=> 2-Methyl-1-hydroxybutyl-ThPP + CO2 (R07603, EC 1.2.4.4). Catalysed by 2-oxoisovalerate dehydrogenase E1 component subunit alpha: pdhA; 2-oxoisovalerate dehydrogenase E1 component subunit beta: F6B93_15740.
* Enzyme N6-(lipoyl)lysine + 2-Methyl-1-hydroxybutyl-ThPP => [Dihydrolipoyllysine-residue (2-methylpropanoyl)transferase] S-(2-methylbutanoyl)dihydrolipoyllysine + Thiamin diphosphate. 2-Methyl-1-hydroxybutyl-ThPP + Enzyme N6-(lipoyl)lysine <=> [Dihydrolipoyllysine-residue (2-methylpropanoyl)transferase] S-(2-methylbutanoyl)dihydrolipoyllysine + Thiamin diphosphate (R07604, EC 1.2.4.4). Catalysed by 2-oxoisovalerate dehydrogenase E1 component subunit alpha: pdhA; 2-oxoisovalerate dehydrogenase E1 component subunit beta: F6B93_15740.
* [Dihydrolipoyllysine-residue (2-methylpropanoyl)transferase] S-(2-methylbutanoyl)dihydrolipoyllysine => (S)-2-Methylbutanoyl-CoA + Enzyme N6-(dihydrolipoyl)lysine. (S)-2-Methylbutanoyl-CoA + Enzyme N6-(dihydrolipoyl)lysine <=> CoA + [Dihydrolipoyllysine-residue (2-methylpropanoyl)transferase] S-(2-methylbutanoyl)dihydrolipoyllysine (R03174, EC 2.3.1.168). Catalysed by 2-oxoisovalerate dehydrogenase E2 component (dihydrolipoyl transacylase): F6B93_15735.
* (S)-2-Methylbutanoyl-CoA => 2-Methylbut-2-enoyl-CoA. (S)-2-Methylbutanoyl-CoA + Acceptor <=> 2-Methylbut-2-enoyl-CoA + Reduced acceptor (R03172, EC 1.3.8.5, 1.3.8.7). Catalysed by acyl-CoA dehydrogenase: F6B93_00855, F6B93_01250, F6B93_01385, F6B93_01850, F6B93_06120, F6B93_06185, F6B93_18260, F6B93_19125, F6B93_21650; short-chain 2-methylacyl-CoA dehydrogenase: F6B93_15760.
* 2-Methylbut-2-enoyl-CoA => (2S,3S)-3-Hydroxy-2-methylbutanoyl-CoA. (2S,3S)-3-Hydroxy-2-methylbutanoyl-CoA <=> 2-Methylbut-2-enoyl-CoA + H2O (R04204, EC 4.2.1.17). Catalysed by enoyl-CoA hydratase: F6B93_06705, F6B93_09455, F6B93_15725, F6B93_17610; 3-hydroxyacyl-CoA dehydrogenase / enoyl-CoA hydratase / 3-hydroxybutyryl-CoA epimerase: F6B93_18915.
* (2S,3S)-3-Hydroxy-2-methylbutanoyl-CoA <=> 2-Methylacetoacetyl-CoA. (2S,3S)-3-Hydroxy-2-methylbutanoyl-CoA + NAD+ <=> 2-Methylacetoacetyl-CoA + NADH + H+ (R04203, EC 1.1.1.35). Catalysed by 3-hydroxyacyl-CoA dehydrogenase / enoyl-CoA hydratase / 3-hydroxybutyryl-CoA epimerase: F6B93_18915.
* 2-Methylacetoacetyl-CoA => Propanoyl-CoA + Acetyl-CoA. Propanoyl-CoA + Acetyl-CoA <=> CoA + 2-Methylacetoacetyl-CoA (R00927, EC 2.3.1.16). Catalysed by acetyl-CoA acyltransferase: F6B93_00745, F6B93_07765, F6B93_19115, F6B93_20345, F6B93_20425.
* Acetyl-CoA <=> Acetoacetyl-CoA. 2 Acetyl-CoA <=> CoA + Acetoacetyl-CoA (R00238, EC 2.3.1.16, 2.3.1.9). Catalysed by acetyl-CoA C-acetyltransferase: F6B93_01925, F6B93_11385, F6B93_12035, F6B93_16135, F6B93_16295, F6B93_17595, F6B93_18655, F6B93_18920, F6B93_20230; acetyl-CoA acyltransferase: F6B93_00745, F6B93_07765, F6B93_19115, F6B93_20345, F6B93_20425.
* [Dihydrolipoyllysine-residue (2-methylpropanoyl)transferase] S-(2-methylpropanoyl)dihydrolipoyllysine => 2-Methylpropanoyl-CoA + Enzyme N6-(dihydrolipoyl)lysine. 2-Methylpropanoyl-CoA + Enzyme N6-(dihydrolipoyl)lysine <=> CoA + [Dihydrolipoyllysine-residue (2-methylpropanoyl)transferase] S-(2-methylpropanoyl)dihydrolipoyllysine (R02662, EC 2.3.1.168). Catalysed by 2-oxoisovalerate dehydrogenase E2 component (dihydrolipoyl transacylase): F6B93_15735.
* 2-Methylpropanoyl-CoA => 2-Methylprop-2-enoyl-CoA. 2-Methylpropanoyl-CoA + Acceptor <=> 2-Methylprop-2-enoyl-CoA + Reduced acceptor (R02661, EC 1.3.8.5, 1.3.8.7). Catalysed by acyl-CoA dehydrogenase: F6B93_00855, F6B93_01250, F6B93_01385, F6B93_01850, F6B93_06120, F6B93_06185, F6B93_18260, F6B93_19125, F6B93_21650; short-chain 2-methylacyl-CoA dehydrogenase: F6B93_15760.
* 2-Methylprop-2-enoyl-CoA => (S)-3-Hydroxyisobutyryl-CoA. 2-Methylprop-2-enoyl-CoA + H2O <=> (S)-3-Hydroxyisobutyryl-CoA (R04224, EC 4.2.1.17). Catalysed by enoyl-CoA hydratase: F6B93_06705, F6B93_09455, F6B93_15725, F6B93_17610; 3-hydroxyacyl-CoA dehydrogenase / enoyl-CoA hydratase / 3-hydroxybutyryl-CoA epimerase: F6B93_18915.
* (S)-3-Hydroxyisobutyrate <=> (S)-Methylmalonate semialdehyde. (S)-3-Hydroxyisobutyrate + NAD+ <=> (S)-Methylmalonate semialdehyde + NADH + H+ (R05066, EC 1.1.1.31). Catalysed by 3-hydroxyisobutyrate dehydrogenase: mmsB (F6B93_04545).
* (S)-Methylmalonate semialdehyde => Methylmalonate. (S)-Methylmalonate semialdehyde + NAD+ + H2O <=> Methylmalonate + NADH + H+ (R03869, EC 1.2.1.3). Catalysed by aldehyde dehydrogenase (NAD+): F6B93_01355, F6B93_01810, F6B93_02445, F6B93_15945, F6B93_16980, F6B93_19900.
* 3-Methylcrotonyl-CoA <=> 3-Hydroxyisovaleryl-CoA. 3-Hydroxyisovaleryl-CoA <=> 3-Methylcrotonyl-CoA + H2O (R04137, EC 4.2.1.17). Catalysed by enoyl-CoA hydratase: F6B93_06705, F6B93_09455, F6B93_15725, F6B93_17610; 3-hydroxyacyl-CoA dehydrogenase / enoyl-CoA hydratase / 3-hydroxybutyryl-CoA epimerase: F6B93_18915.
* Acetoacetate <=> Acetoacetyl-CoA. Succinyl-CoA + Acetoacetate <=> Succinate + Acetoacetyl-CoA (R00410, EC 2.8.3.5). Catalysed by 3-oxoacid CoA-transferase subunit A: F6B93_15780; 3-oxoacid CoA-transferase subunit B: F6B93_15775.
* L-Valine <=> 3-Methyl-2-oxobutanoic acid. L-Valine + 2-Oxoglutarate <=> 3-Methyl-2-oxobutanoic acid + L-Glutamate (R01214, EC 2.6.1.42). Catalysed by branched-chain amino acid aminotransferase: F6B93_13690.
* 2-Methyl-3-oxopropanoate => Propanoyl-CoA. 2-Methyl-3-oxopropanoate + CoA + NAD+ <=> Propanoyl-CoA + CO2 + NADH + H+ (R00922, EC 1.2.1.27). Catalysed by malonate-semialdehyde dehydrogenase (acetylating) / methylmalonate-semialdehyde dehydrogenase: mmsA (F6B93_04555).
* L-Isoleucine <=> (S)-3-Methyl-2-oxopentanoic acid. L-Isoleucine + 2-Oxoglutarate <=> (S)-3-Methyl-2-oxopentanoic acid + L-Glutamate (R02199, EC 2.6.1.42). Catalysed by branched-chain amino acid aminotransferase: F6B93_13690.
* L-3-Aminoisobutanoate <=> (S)-Methylmalonate semialdehyde. L-3-Aminoisobutanoate + 2-Oxoglutarate <=> (S)-Methylmalonate semialdehyde + L-Glutamate (R04188, EC 2.6.1.22). Catalysed by 4-aminobutyrate aminotransferase / (S)-3-amino-2-methylpropionate transaminase / 5-aminovalerate transaminase: gabT (F6B93_08760).

Modules complete in this genome
* Propanoyl-CoA metabolism, propanoyl-CoA => succinyl-CoA (M00741)
